Cell Envelope Biosynthesis in Leptospira santarosai serovar Shermani str LT 821
Subsystem of EMBL GEMs Leptospira santarosai serovar Shermani str LT 821, a genome-scale metabolic model of Leptospira santarosai serovar Shermani str LT 821. It holds 63 reactions and 31 genes.
The model file names no subsystems; reactions are grouped by the subsystem or pathway that their identifiers have in BiGG, VMH, KEGG or MetaCyc, so a group may be only a fragment of its pathway.

1. 3-hydroxyacyl-[acyl-carrier-protein] dehydratase (n-C12:0) (3HAD120), EC 4.2.1.59
   (R)-3-Hydroxydodecanoyl-[acyl-carrier protein] -> H2O + Trans-Dodec-2-enoyl-[acyl-carrier protein]  (cytosol)

2. Enoyl-[acyl-carrier-protein] reductase (NADH) (n-C12:0) (EAR120x), EC 2.3.1.-
   H+ + NADH + Trans-Dodec-2-enoyl-[acyl-carrier protein] -> Dodecanoyl-ACP (n-C12:0ACP) + NAD+  (cytosol)

3. Acyl-[acyl-carrier-protein] synthetase  (n-C18:0) (AACPS6), EC 6.2.1.20
   Acyl carrier protein + ATP + Octadecanoate (n-C18:0) -> AMP + Octadecanoyl-ACP (n-C18:0ACP) + Diphosphate  (cytosol)

4. Acyl-[acyl-carrier-protein] synthetase  (n-C12:0) (AACPS7), EC 6.2.1.
   Acyl carrier protein + ATP + Dodecanoate (n-C12:0) -> AMP + Dodecanoyl-ACP (n-C12:0ACP) + Diphosphate  (cytosol)

5. D-alanine-D-alanine ligase (reversible) (ALAALAr), EC 6.3.2.4
   2 D-Alanine + ATP <-> ADP + D-Alanyl-D-alanine + H+ + Phosphate  (cytosol)
   Genes: WP_004460089.1

6. UDP-N-acetylmuramoyl-L-alanyl-D-glutamyl-meso-2,6-diaminopimeloyl-D-alanyl-D-alanine synthetase (UGMDDS), EC 6.3.2.10
   D-Alanyl-D-alanine + ATP + UDP-N-acetylmuramoyl-L-alanyl-D-gamma-glutamyl-meso-2,6-diaminopimelate -> ADP + H+ + Phosphate + UDP-N-acetylmuramoyl-L-alanyl-D-glutamyl-meso-2,6-diaminopimeloyl-D-alanyl-D-alanine  (cytosol)
   Genes: WP_016552014.1

7. Phospho-N-acetylmuramoyl-pentapeptide-transferase (meso-2,6-diaminopimelate) (PAPPT3), EC 2.7.8.13
   Undecaprenyl phosphate + UDP-N-acetylmuramoyl-L-alanyl-D-glutamyl-meso-2,6-diaminopimeloyl-D-alanyl-D-alanine -> Undecaprenyl-diphospho-N-acetylmuramoyl-L-alanyl-D-glutamyl-meso-2,6-diaminopimeloyl-D-alanyl-D-alanine + UMP  (cytosol)
   Genes: WP_004457504.1

8. UDP-N-acetylglucosamine-N-acetylmuramyl-(pentapeptide)pyrophosphoryl-undecaprenol N-acetylglucosamine transferase (UAGPT3), EC 2.4.1.227
   UDP-N-acetyl-D-glucosamine + Undecaprenyl-diphospho-N-acetylmuramoyl-L-alanyl-D-glutamyl-meso-2,6-diaminopimeloyl-D-alanyl-D-alanine -> H+ + Undecaprenyl-diphospho-N-acetylmuramoyl-(N-acetylglucosamine)-L-ala-D-glu-meso-2,6-diaminopimeloyl-D-ala-D-ala + UDP  (cytosol)
   Genes: WP_004457500.1

9. Fatty-acid-CoA thioesterase (octanoate) (FACOAE80)
   H2O + Octanoyl-CoA (n-C8:0CoA) -> CoA + H+ + Octanoate (n-C8:0)  (cytosol)

10. Fatty-acid-CoA ligase (dodecanoate transport via vectoral Co-A coupling) (FACOAL120t2pp)
   ATP [cytosol] + CoA [cytosol] + Dodecanoate (n-C12:0) [periplasm] + H+ [periplasm] -> AMP [cytosol] + Dodecanoyl-CoA (n-C12:0CoA) [cytosol] + H+ [cytosol] + Diphosphate [cytosol]
   Genes: WP_004461051.1

11. Fatty-acid-CoA ligase (tetradecanoate transport via vectoral Co-A coupling) (FACOAL140t2pp)
   ATP [cytosol] + CoA [cytosol] + H+ [periplasm] + Tetradecanoate (n-C14:0) [periplasm] -> AMP [cytosol] + H+ [cytosol] + Diphosphate [cytosol] + Tetradecanoyl-CoA (n-C14:0CoA) [cytosol]
   Genes: WP_004461051.1

12. Fatty-acid-CoA ligase (tetradecenoate transport via vectoral Co-A coupling) (FACOAL141t2pp)
   ATP [cytosol] + CoA [cytosol] + H+ [periplasm] + Tetradecenoate (n-C14:1) [periplasm] -> AMP [cytosol] + H+ [cytosol] + Diphosphate [cytosol] + Tetradecenoyl-CoA (n-C14:1CoA) [cytosol]
   Genes: WP_004461051.1

13. Fatty-acid-CoA thioesterase (tetradecenoate) (FACOAE141)
   H2O + Tetradecenoyl-CoA (n-C14:1CoA) -> CoA + H+ + Tetradecenoate (n-C14:1)  (cytosol)

14. Acyl-[acyl-carrier-protein] synthetase  (n-C14:1) (AACPS2), EC 6.2.1.20
   Acyl carrier protein + ATP + Tetradecenoate (n-C14:1) -> AMP + Diphosphate + Cis-tetradec-7-enoyl-[acyl-carrier protein] (n-C14:1)  (cytosol)

15. Fatty-acid-CoA ligase (hexadecanoate transport via vectoral Co-A coupling) (FACOAL160t2pp)
   ATP [cytosol] + CoA [cytosol] + H+ [periplasm] + Hexadecanoate (n-C16:0) [periplasm] -> AMP [cytosol] + H+ [cytosol] + Palmitoyl-CoA (n-C16:0CoA) [cytosol] + Diphosphate [cytosol]
   Genes: WP_004461051.1

16. Fatty-acid-CoA ligase (hexadecenoate transport via vectoral Co-A coupling) (FACOAL161t2pp)
   ATP [cytosol] + CoA [cytosol] + H+ [periplasm] + Hexadecenoate (n-C16:1) [periplasm] -> AMP [cytosol] + H+ [cytosol] + Hexadecenoyl-CoA (n-C16:1CoA) [cytosol] + Diphosphate [cytosol]
   Genes: WP_004461051.1

17. Fatty-acid-CoA thioesterase (hexadecenoate) (FACOAE161)
   H2O + Hexadecenoyl-CoA (n-C16:1CoA) -> CoA + H+ + Hexadecenoate (n-C16:1)  (cytosol)

18. Acyl-[acyl-carrier-protein] synthetase  (n-C16:1) (AACPS4)
   Acyl carrier protein + ATP + Hexadecenoate (n-C16:1) -> AMP + Cis-hexadec-9-enoyl-[acyl-carrier protein] (n-C16:1) + Diphosphate  (cytosol)

19. Fatty-acid-CoA ligase (octadecanoate transport via vectoral Co-A coupling) (FACOAL180t2pp)
   ATP [cytosol] + CoA [cytosol] + H+ [periplasm] + Octadecanoate (n-C18:0) [periplasm] -> AMP [cytosol] + H+ [cytosol] + Diphosphate [cytosol] + Stearoyl-CoA (n-C18:0CoA) [cytosol]
   Genes: WP_004461051.1

20. Fatty-acid-CoA ligase (octadecenoate transport via vectoral Co-A coupling) (FACOAL181t2pp)
   ATP [cytosol] + CoA [cytosol] + H+ [periplasm] + Octadecenoate (n-C18:1) [periplasm] -> AMP [cytosol] + H+ [cytosol] + Octadecenoyl-CoA (n-C18:1CoA) [cytosol] + Diphosphate [cytosol]
   Genes: WP_004461051.1

21. Fatty-acid-CoA thioesterase (octadecenoate) (FACOAE181)
   H2O + Octadecenoyl-CoA (n-C18:1CoA) -> CoA + H+ + Octadecenoate (n-C18:1)  (cytosol)

22. Acyl-[acyl-carrier-protein] synthetase  (n-C18:1) (AACPS5)
   Acyl carrier protein + ATP + Octadecenoate (n-C18:1) -> AMP + Cis-octadec-11-enoyl-[acyl-carrier protein] (n-C18:1) + Diphosphate  (cytosol)

23. Fatty-acid-CoA ligase (hexanoate transport via vectoral Co-A coupling) (FACOAL60t2pp)
   ATP [cytosol] + CoA [cytosol] + H+ [periplasm] + Hexanoate (n-C6:0) [periplasm] -> AMP [cytosol] + H+ [cytosol] + Hexanoyl-CoA (n-C6:0CoA) [cytosol] + Diphosphate [cytosol]
   Genes: WP_004461051.1

24. Glucosamine-1-phosphate N-acetyltransferase (G1PACT), EC 2.3.1.157
   Acetyl-CoA + D-Glucosamine 1-phosphate -> N-Acetyl-D-glucosamine 1-phosphate + CoA + H+  (cytosol)
   Genes: WP_004462133.1 or WP_016754360.1

25. UDP-N-acetylglucosamine diphosphorylase (UAGDP), EC 2.7.7.23
   N-Acetyl-D-glucosamine 1-phosphate + H+ + UTP -> Diphosphate + UDP-N-acetyl-D-glucosamine  (cytosol)
   Genes: WP_004462133.1 or WP_016754360.1

26. UDP-N-acetylglucosamine 1-carboxyvinyltransferase (UAGCVT), EC 2.5.1.7
   Phosphoenolpyruvate + UDP-N-acetyl-D-glucosamine -> Phosphate + UDP-N-acetyl-3-O-(1-carboxyvinyl)-D-glucosamine  (cytosol)
   Genes: WP_004458856.1

27. UDP-N-acetylenolpyruvoylglucosamine reductase (UAPGR), EC 1.3.1.98
   H+ + NADPH + UDP-N-acetyl-3-O-(1-carboxyvinyl)-D-glucosamine -> NADP+ + UDP-N-acetylmuramate  (cytosol)
   Genes: WP_004461295.1

28. UDP-N-acetylmuramoyl-L-alanine synthetase (UAMAS), EC 6.3.2.8
   L-Alanine + ATP + UDP-N-acetylmuramate -> ADP + H+ + Phosphate + UDP-N-acetylmuramoyl-L-alanine  (cytosol)
   Genes: WP_016551950.1

29. UDP-N-acetylmuramoyl-L-alanyl-D-glutamate synthetase (UAMAGS), EC 6.3.2.9
   ATP + D-Glutamate + UDP-N-acetylmuramoyl-L-alanine -> ADP + H+ + Phosphate + UDP-N-acetylmuramoyl-L-alanyl-D-glutamate  (cytosol)
   Genes: WP_004458109.1

30. UDP-N-acetylmuramoyl-L-alanyl-D-glutamyl-meso-2,6-diaminopimelate synthetase (UAAGDS), EC 6.3.2.13
   Meso-2,6-Diaminoheptanedioate + ATP + UDP-N-acetylmuramoyl-L-alanyl-D-glutamate -> ADP + H+ + Phosphate + UDP-N-acetylmuramoyl-L-alanyl-D-gamma-glutamyl-meso-2,6-diaminopimelate  (cytosol)
   Genes: WP_004457507.1

31. Alpha-D-glucose cytidylyltransferase (G1PCTYT), EC 2.7.7.33
   CTP + D-Glucose 1-phosphate + H+ <-> Diphosphate + CDP-glucose  (cytosol)

32. CDP glucose 4 6 dehydratase (CDPGLC46DH), EC 4.2.1.45
   CDP-glucose -> H2O + CDP-4-dehydro-6-deoxy-D-glucose  (cytosol)

33. CDP 4 dehydro 6 deoxyglucose reductase (CDP4D6DGLCRx)
   H+ + NADH + CDP-4-dehydro-6-deoxy-D-glucose -> H2O + NAD+ + CDP-4-dehydro-3-6-dideoxy-D-glucose  (cytosol)

34. CDP abequose synthase (CDPABEQS)
   H+ + NADH + CDP-4-dehydro-3-6-dideoxy-D-glucose -> NAD+ + CDP-abequose  (cytosol)

35. Abequosyl transferase (UDCPAT)
   CDP-abequose + Undecaprenyl diphosphate galactose-rhamnose-mannose -> CDP + H+ + Undecaprenyl diphosphate galactose-rhamnose-mannose-abequose  (cytosol)

36. O-antigen Acetyl-Transferase (OACT)
   Acetyl-CoA + Undecaprenyl diphosphate galactose-rhamnose-mannose-abequose -> CoA + Undecaprenyl diphosphate galactose-rhamnose-mannose-abequose-acetyl  (cytosol)

37. Glucose-1-phosphate thymidylyltransferase (G1PTT), EC 2.7.7.24
   DTTP + D-Glucose 1-phosphate + H+ -> DTDPglucose + Diphosphate  (cytosol)
   Genes: WP_004462154.1

38. DTDPglucose 4,6-dehydratase (TDPGDH), EC 4.2.1.46
   DTDPglucose -> DTDP-4-dehydro-6-deoxy-D-glucose + H2O  (cytosol)
   Genes: WP_004458270.1 or WP_004459168.1 or WP_004459510.1 or WP_004462127.1 or WP_004462153.1

39. DTDP-4-dehydrorhamnose 3,5-epimerase (TDPDRE), EC 5.1.3.13
   DTDP-4-dehydro-6-deoxy-D-glucose -> DTDP-4-dehydro-6-deoxy-L-mannose  (cytosol)
   Genes: WP_004462151.1

40. DTDP-4-dehydrorhamnose reductase (TDPDRR), EC 1.1.1.133
   DTDP-4-dehydro-6-deoxy-L-mannose + H+ + NADPH -> DTDP-L-rhamnose + NADP+  (cytosol)
   Genes: WP_004462152.1

41. Rhamnosyl transferase (UDCPRT)
   DTDP-L-rhamnose + Undecaprenyl diphosphate galactose -> DTDP + H+ + Undecaprenyl diphosphate galactose-rhamnose  (cytosol)

42. Mannosyl transferase (UDCPMT)
   GDP-D-mannose + Undecaprenyl diphosphate galactose-rhamnose -> GDP + H+ + Undecaprenyl diphosphate galactose-rhamnose-mannose  (cytosol)

43. UTP-glucose-1-phosphate uridylyltransferase (irreversible) (GALUi), EC 2.7.7.9
   D-Glucose 1-phosphate + H+ + UTP -> Diphosphate + UDPglucose  (cytosol)
   Genes: WP_004459670.1 or WP_016551523.1

44. UDPglucose 6-dehydrogenase (UDPGD), EC 1.1.1.22
   H2O + 2 NAD+ + UDPglucose -> 3 H+ + 2 NADH + UDP-D-glucuronate  (cytosol)
   Genes: WP_004458269.1

45. Glutamine-fructose-6-phosphate transaminase (GF6PTA), EC 2.6.1.16
   D-Fructose 6-phosphate + L-Glutamine -> D-Glucosamine 6-phosphate + L-Glutamate  (cytosol)
   Genes: WP_004457832.1

46. Phosphoglucosamine mutase (PGAMT), EC 5.4.2.10
   D-Glucosamine 1-phosphate <-> D-Glucosamine 6-phosphate  (cytosol)

47. Glutamate racemase (GLUR), EC 5.1.1.3
   D-Glutamate <-> L-Glutamate  (cytosol)
   Genes: WP_004459138.1

48. Myo-inositol 1-phosphatase (MI1PP), EC 3.1.3.25
   H2O + 1D-myo-Inositol 1-phosphate -> Myo-Inositol + Phosphate  (cytosol)
   Genes: WP_004461750.1

49. Murein polymerizing transglycosylase (MPTGex)
   2 Undecaprenyl-diphospho-N-acetylmuramoyl-(N-acetylglucosamine)-L-ala-D-glu-meso-2,6-diaminopimeloyl-D-ala-D-ala -> 2 H+ + Two linked disacharide pentapeptide murein units (uncrosslinked, middle of chain) + 2 Undecaprenyl diphosphate  (extracellular space)
   Genes: WP_004457655.1

50. Murein crosslinking transpeptidase 1A:(A2pm->D-ala) (periplasm) (MCTP1Aex)
   Two linked disacharide pentapeptide murein units (uncrosslinked, middle of chain) -> D-Alanine + Two disacharide linked murein units, pentapeptide crosslinked tetrapeptide (A2pm->D-ala) (middle of chain)  (extracellular space)
   Genes: WP_004457655.1

51. Murein crosslinking transpeptidase 1B:(A2pm->A2pm) (periplasm) (MCTP1Bex)
   Two linked disacharide pentapeptide murein units (uncrosslinked, middle of chain) -> D-Alanyl-D-alanine + Two disacharide linked murein units, pentapeptide corsslinked tripeptide (A2pm->A2pm) (middle of chain)  (extracellular space)
   Genes: WP_004457655.1

52. Murein polymerizing transglycosylase 2 (three linked units) (MPTG2ex)
   Two linked disacharide pentapeptide murein units (uncrosslinked, middle of chain) + Undecaprenyl-diphospho-N-acetylmuramoyl-(N-acetylglucosamine)-L-ala-D-glu-meso-2,6-diaminopimeloyl-D-ala-D-ala -> H+ + Three linked disacharide pentapeptide murein units (uncrosslinked, middle of chain) + Undecaprenyl diphosphate  (extracellular space)
   Genes: WP_004457655.1

53. Murein crosslinking transpeptidase 1A:(A2pm->D-ala) (periplasm) (MCTP2Aex)
   Three linked disacharide pentapeptide murein units (uncrosslinked, middle of chain) -> 2 D-Alanine + Three disacharide linked murein units (pentapeptide crosslinked tetrapeptide (A2pm->D-ala) tetrapeptide corsslinked tetrapeptide (A2pm->D-ala)) (middle of chain)  (extracellular space)
   Genes: WP_004457655.1

54. Undecaprenyl-diphosphatase (periplasm) (UDCPDPex)
   H2O + Undecaprenyl diphosphate -> H+ + Phosphate + Undecaprenyl phosphate  (extracellular space)
   Genes: WP_004460899.1

55. Phosphlipase A (phosphatidylethanolamine) (PLIPA2)
   H2O + 0.02 Phosphatidylethanolamine (ecoli) -> H+ + 0.36 Hexadecanoate (n-C16:0) + 0.07 Hexadecenoate (n-C16:1) + 0.5 Octadecenoate (n-C18:1) + 0.02 Tetradecanoate (n-C14:0) + 0.05 Tetradecenoate (n-C14:1) + 0.02 Acyl-glycerophosphoethanolamine (E.coli)  (cytosol)

56. Lysophospholipase L (acyl-glycerophosphoethanolamine) (LPLIPA2)
   H2O + 0.02 Acyl-glycerophosphoethanolamine (E.coli) -> Sn-Glycero-3-phosphoethanolamine + H+ + 0.36 Hexadecanoate (n-C16:0) + 0.07 Hexadecenoate (n-C16:1) + 0.5 Octadecenoate (n-C18:1) + 0.02 Tetradecanoate (n-C14:0) + 0.05 Tetradecenoate (n-C14:1)  (cytosol)

57. Acyl-[acyl-carrier-protein] synthetase  (n-C16:0) (AACPS3), EC 6.2.1.20
   Acyl carrier protein + ATP + Hexadecanoate (n-C16:0) -> AMP + Palmitoyl-ACP (n-C16:0ACP) + Diphosphate  (cytosol)

58. Acyl-[acyl-carrier-protein] synthetase (n-C14:0) (AACPS1), EC 6.2.1.20
   Acyl carrier protein + ATP + Tetradecanoate (n-C14:0) -> AMP + Myristoyl-ACP (n-C14:0ACP) + Diphosphate  (cytosol)

59. Undecaprenyl-diphosphatase (UDCPDP)
   H2O + Undecaprenyl diphosphate -> H+ + Phosphate + Undecaprenyl phosphate  (cytosol)
   Genes: WP_004460899.1

60. Undecaprenol-phosphate galactosephosphotransferase (UDCPGT)
   2 H+ + Undecaprenyl phosphate + UDPgalactose -> UMP + Undecaprenyl diphosphate galactose  (cytosol)

61. Undecaprenyl phosphate 4-amino-4-deoxy L-arabinose synthase (UPLA4NT)
   Undecaprenyl phosphate + Uridine 5''-diphospho-{beta}-4-deoxy-4-amino-L-arabinose -> Undecaprenyl phosphate-4-amino-4-deoxy-L-arabinose + UDP  (cytosol)
   Genes: WP_004459124.1 or WP_004465813.1

62. GDP-mannose phyrophosphatase (GDPMNP), EC 3.6.1.21
   GDP-D-mannose + H2O -> GMP + 2 H+ + D-Mannose 1-phosphate  (cytosol)

63. Mannose-1-phosphate guanylyltransferase (GDP) (MAN1PT2), EC 2.7.7.22
   GDP + H+ + D-Mannose 1-phosphate -> GDP-D-mannose + Phosphate  (cytosol)
   Genes: WP_004458158.1 or WP_004462133.1

Genes: WP_004460089.1, WP_004461051.1, WP_004462133.1, WP_016754360.1, WP_004462154.1, WP_004459670.1, WP_016551523.1, WP_004457832.1, WP_004459138.1, WP_004458158.1, WP_004457655.1, WP_004461750.1, WP_004457504.1, WP_004462151.1, WP_004462152.1, WP_004458270.1, WP_004459168.1, WP_004459510.1, WP_004462127.1, WP_004462153.1, WP_004457507.1, WP_004458856.1, WP_004457500.1, WP_004458109.1, WP_016551950.1, WP_004461295.1, WP_004460899.1, WP_004458269.1, WP_016552014.1, WP_004459124.1, WP_004465813.1